# Chromatin organisation > DNA methylation > RNA-directed DNA methylation (RdDM) pathway > downstream SUVH-DNAJ methylation reader complex > chaperone component DNAJ1/2

Organism: Fragaria vesca
Source: MapMan bin assignment (PLAZA 5.0)

Genes assigned to this bin (1):
- FvH4_5g35420

Identifier: 12.5.1.16.2
Parent bin: Chromatin organisation > DNA methylation > RNA-directed DNA methylation (RdDM) pathway > downstream SUVH-DNAJ methylation reader complex
